# RNA processing > mRNA silencing > miRNA pathway > pri-miRNA recruitment factor (STV1)

Organism: Quercus lobata
Source: MapMan bin assignment (PLAZA 5.0)

Genes assigned to this bin (4):
- LOC115953990 (60S ribosomal protein L24-like)
- LOC115970035 (60S ribosomal protein L24)
- LOC115988060 (60S ribosomal protein L24-1)
- QL07p041002

Identifier: 16.9.2.3
Parent bin: RNA processing > mRNA silencing > miRNA pathway
